3-deoxy-D-manno-octulosonate biosynthesis in Chitinophaga agri

Class: Carbohydrate biosynthesis. Proteins placed by automatic annotation (unreviewed entries).

Sub-pathway: 3-deoxy-D-manno-octulosonate from D-ribulose 5-phosphate
Step 2 of 3: 3-deoxy-8-phosphooctulonate synthase (EC 2.5.1.55). Genes: kdsA (GWR21_25550, A0A6B9ZN58)
  D-arabinose 5-phosphate + phosphoenolpyruvate + H2O = 3-deoxy-alpha-D-manno-2-octulosonate-8-phosphate + phosphate [RHEA:14053]
